MapMan bin: Photosynthesis > photophosphorylation > photosystem II > photosynthetic acclimation > regulatory phosphorylation > phosphatase (PPH1/TAP38)
Species: Carica papaya
Database: MapMan bin assignment (PLAZA 5.0)
Identifier: 1.1.1.5.1.3
Parent bin: Photosynthesis > photophosphorylation > photosystem II > photosynthetic acclimation > regulatory phosphorylation

Genes assigned to this bin (1):
- Cpa.g.sc3.103
